Organism: Zoysia pacifica
Source: PlantRegMap
Method: promoter motif matches that lie in conserved elements or pass the FunTFBS conservation filter

Targets with a functional binding site (FunTFBS) (22):
Zpz_sc00017.1.g01270.1.sm.mkhc, Zpz_sc00057.1.g00110.1.am.mk, Zpz_sc00119.1.g00240.1.am.mk, Zpz_sc00133.1.g00030.1.sm.mk, Zpz_sc00241.1.g00040.1.am.mk, Zpz_sc00258.1.g00400.1.am.mk, Zpz_sc00278.1.g00280.1.am.mk, Zpz_sc00434.1.g00070.1.am.mkhc, Zpz_sc00434.1.g00080.1.sm.mkhc, Zpz_sc00558.1.g00010.1.am.mk, Zpz_sc00695.1.g00020.1.am.mk, Zpz_sc00755.1.g00010.1.am.mk, Zpz_sc00857.1.g00270.1.sm.mkhc, Zpz_sc00898.1.g00030.1.am.mk, Zpz_sc00935.1.g00070.1.am.mkhc, Zpz_sc01176.1.g00160.1.sm.mk, Zpz_sc01280.1.g00030.1.am.mk, Zpz_sc02001.1.g00080.1.am.mk, Zpz_sc02439.1.g00060.1.am.mk, Zpz_sc02949.1.g00040.1.sm.mkhc, Zpz_sc03806.1.g00010.1.am.mk, Zpz_sc04201.1.g00040.1.am.mk

Targets with a motif in a conserved element (162):
Zpz_sc02812.1.g00060.1.am.mk, Zpz_sc00111.1.g00140.1.sm.mkhc, Zpz_sc05170.1.g00020.1.am.mk, Zpz_sc00560.1.g00180.1.am.mk, Zpz_sc00412.1.g00290.1.sm.mk, Zpz_sc01220.1.g00240.1.sm.mk, Zpz_sc01110.1.g00100.1.am.mkhc, Zpz_sc01372.1.g00180.1.am.mk, Zpz_sc00334.1.g00070.1.sm.mkhc, Zpz_sc00158.1.g00410.1.sm.mkhc, Zpz_sc04682.1.g00010.1.am.mk, Zpz_sc00555.1.g00120.1.am.mkhc, Zpz_sc00522.1.g00280.1.sm.mk, Zpz_sc01484.1.g00070.1.sm.mkhc, Zpz_sc00026.1.g00030.1.am.mk, Zpz_sc01673.1.g00100.1.am.mkhc, Zpz_sc00092.1.g00230.1.am.mk, Zpz_sc00053.1.g00160.1.sm.mk, Zpz_sc00058.1.g00490.1.am.mk, Zpz_sc00257.1.g00290.1.sm.mkhc, Zpz_sc05368.1.g00010.1.sm.mk, Zpz_sc03632.1.g00050.1.sm.mk, Zpz_sc00109.1.g00480.1.am.mk, Zpz_sc00364.1.g00150.1.sm.mk, Zpz_sc00003.1.g02110.1.sm.mk,
Zpz_sc01043.1.g00040.1.am.mk, Zpz_sc01271.1.g00240.1.am.mk, Zpz_sc00084.1.g00670.1.am.mk, Zpz_sc04712.1.g00010.1.sm.mkhc, Zpz_sc00055.1.g00740.1.sm.mkhc, Zpz_sc00962.1.g00100.1.am.mk, Zpz_sc00636.1.g00040.1.sm.mkhc, Zpz_sc00005.1.g00620.1.sm.mkhc, Zpz_sc00015.1.g00200.1.am.mk, Zpz_sc01211.1.g00200.1.sm.mkhc, Zpz_sc01258.1.g00070.1.sm.mkhc, Zpz_sc01222.1.g00210.1.sm.mkhc, Zpz_sc00263.1.g00430.1.sm.mkhc, Zpz_sc00620.1.g00220.1.sm.mkhc, Zpz_sc04445.1.g00020.1.am.mk, Zpz_sc01409.1.g00100.1.es.mkhc, Zpz_sc04250.1.g00020.1.am.mk, Zpz_sc02092.1.g00140.1.am.mk, Zpz_sc00208.1.g00270.1.sm.mkhc, Zpz_sc01420.1.g00050.1.am.mkhc, Zpz_sc03286.1.g00010.1.sm.mkhc, Zpz_sc00636.1.g00050.1.am.mk, Zpz_sc00210.1.g00410.1.am.mk, Zpz_sc05038.1.g00020.1.am.mk, Zpz_sc02780.1.g00080.1.am.mk,
Zpz_sc00117.1.g00130.1.am.mk, Zpz_sc02457.1.g00060.1.am.mkhc, Zpz_sc01066.1.g00220.1.sm.mk, Zpz_sc01420.1.g00060.1.am.mk, Zpz_sc01653.1.g00120.1.sm.mk, Zpz_sc01292.1.g00190.1.am.mk, Zpz_sc01416.1.g00110.1.am.mk, Zpz_sc00245.1.g00190.1.sm.mkhc, Zpz_sc01841.1.g00040.1.sm.mkhc, Zpz_sc02044.1.g00010.1.am.mk, Zpz_sc00232.1.g00150.1.am.mkhc, Zpz_sc03580.1.g00090.1.am.mk, Zpz_sc01740.1.g00090.1.sm.mkhc, Zpz_sc02492.1.g00030.1.am.mk, Zpz_sc03511.1.g00050.1.sm.mk, Zpz_sc00047.1.g00330.1.am.mk, Zpz_sc00248.1.g00090.1.sm.mk, Zpz_sc01280.1.g00160.1.am.mk, Zpz_sc00406.1.g00350.1.sm.mkhc, Zpz_sc00580.1.g00070.1.am.mk, Zpz_sc00304.1.g00300.1.am.mkhc, Zpz_sc00375.1.g00380.1.am.mk, Zpz_sc00043.1.g00150.1.sm.mk, Zpz_sc03304.1.g00040.1.am.mk, Zpz_sc04129.1.g00040.1.am.mk,
Zpz_sc00355.1.g00340.1.am.mkhc, Zpz_sc03623.1.g00010.1.am.mk, Zpz_sc00142.1.g00020.1.am.mk, Zpz_sc00221.1.g00030.1.sm.mk, Zpz_sc02694.1.g00050.1.am.mk, Zpz_sc00058.1.g00160.1.am.mk, Zpz_sc02576.1.g00120.1.am.mk, Zpz_sc00048.1.g00100.1.am.mk, Zpz_sc00221.1.g00050.1.sm.mk, Zpz_sc00005.1.g00610.1.sm.mk, Zpz_sc00445.1.g00110.1.am.mk, Zpz_sc01110.1.g00090.1.am.mk, Zpz_sc00232.1.g00140.1.sm.mk, Zpz_sc02300.1.g00090.1.am.mk, Zpz_sc00499.1.g00260.1.am.mk, Zpz_sc00799.1.g00170.1.sm.mkhc, Zpz_sc00011.1.g00840.1.es.mkhc, Zpz_sc00855.1.g00050.1.sm.mkhc, Zpz_sc02865.1.g00020.1.am.mk, Zpz_sc00161.1.g00080.1.am.mkhc, Zpz_sc01130.1.g00070.1.am.mk, Zpz_sc01500.1.g00030.1.sm.mk, Zpz_sc01610.1.g00080.1.am.mk, Zpz_sc00887.1.g00050.1.sm.mkhc, Zpz_sc00436.1.g00170.1.sm.mk,
Zpz_sc00809.1.g00100.1.sm.mk, Zpz_sc00015.1.g00190.1.am.mk, Zpz_sc02678.1.g00090.1.sm.mk, Zpz_sc03286.1.g00020.1.am.mk, Zpz_sc01387.1.g00190.1.sm.mk, Zpz_sc00107.1.g00360.1.am.mk, Zpz_sc00499.1.g00250.1.am.mkhc, Zpz_sc01516.1.g00230.1.am.mk, Zpz_sc04113.1.g00040.1.am.mk, Zpz_sc00319.1.g00080.1.am.mk, Zpz_sc00420.1.g00020.1.am.mk, Zpz_sc00337.1.g00230.1.am.mk, Zpz_sc00102.1.g00010.1.am.mk, Zpz_sc01508.1.g00020.1.es.mkhc, Zpz_sc00261.1.g00520.1.am.mk, Zpz_sc05038.1.g00010.1.am.mkhc, Zpz_sc00263.1.g00420.1.sm.mk, Zpz_sc02840.1.g00110.1.am.mk, Zpz_sc01105.1.g00090.1.sm.mk, Zpz_sc00315.1.g00230.1.am.mkhc, Zpz_sc01258.1.g00080.1.am.mk, Zpz_sc00470.1.g00330.1.am.mkhc, Zpz_sc01802.1.g00110.1.sm.mkhc, Zpz_sc00277.1.g00130.1.am.mk, Zpz_sc00595.1.g00250.1.am.mk,
Zpz_sc02285.1.g00070.1.am.mk, Zpz_sc01110.1.g00040.1.sm.mk, Zpz_sc00606.1.g00270.1.sm.mk, Zpz_sc00091.1.g00570.1.sm.mk, Zpz_sc01278.1.g00170.1.sm.mk, Zpz_sc00372.1.g00140.1.am.mk, Zpz_sc01164.1.g00120.1.es.mkhc, Zpz_sc02073.1.g00060.1.sm.mkhc, Zpz_sc00142.1.g00030.1.am.mk, Zpz_sc00317.1.g00180.1.am.mk, Zpz_sc00793.1.g00140.1.sm.mk, Zpz_sc00876.1.g00070.1.sm.mk, Zpz_sc03406.1.g00020.1.sm.mk, Zpz_sc00266.1.g00450.1.am.mk, Zpz_sc00026.1.g00020.1.am.mkhc, Zpz_sc02146.1.g00110.1.sm.mkhc, Zpz_sc02548.1.g00050.1.am.mk, Zpz_sc00389.1.g00410.1.sm.mk, Zpz_sc01610.1.g00090.1.am.mk, Zpz_sc02073.1.g00050.1.am.mk, Zpz_sc00985.1.g00040.1.am.mk, Zpz_sc00124.1.g00020.1.sm.mkhc, Zpz_sc01504.1.g00140.1.am.mk, Zpz_sc01107.1.g00150.1.sm.mk, Zpz_sc03567.1.g00030.1.am.mk,
Zpz_sc00174.1.g00610.1.sm.mk, Zpz_sc00045.1.g00410.1.sm.mk, Zpz_sc00109.1.g00470.1.am.mk, Zpz_sc00765.1.g00220.1.am.mk, Zpz_sc03238.1.g00010.1.sm.mk, Zpz_sc00315.1.g00140.1.am.mk, Zpz_sc00257.1.g00320.1.sm.mk, Zpz_sc00989.1.g00040.1.sm.mk, Zpz_sc00174.1.g00430.1.am.mk, Zpz_sc00962.1.g00090.1.sm.mk, Zpz_sc04069.1.g00010.1.sm.mkhc, Zpz_sc00937.1.g00040.1.am.mk

Regulon: Zpz_sc01411.1.g00210.1.am.mk targets
